Treponema pallidum Japan287e
============================

Carbohydrate-active enzymes of this genome, by CAZy family (locus or protein name [GenBank protein]).
Taxonomy ID: 160
Lineage: cellular organisms; Bacteria; Pseudomonadati; Spirochaetota; Spirochaetia; Treponematales; Treponemataceae; Treponema
Glycoside Hydrolases (GH) in 5 proteins; GlycosylTransferases (GT) in 5 proteins; Carbohydrate-Binding Modules (CBM) in 7 proteins

GH23 (1): KEA63_00210 [QUL50627.1]
GH23+CBM50+CBM50 (1): KEA63_03115 [QUL50233.1]
GH57 (2): KEA63_01780 [QUL50896.1]; KEA63_00760 [QUL50726.1]
GH63 (1): KEA63_04620 [QUL50497.1]
GT26 (1): KEA63_01410 [QUL50835.1]
GT28 (1): KEA63_02605 (MurG) [QUL51038.1]
GT51 (1): KEA63_03540 [QUL50304.1]
GT119 (2): KEA63_02485 (RodA) [QUL51020.1]; KEA63_01925 (FtsW) [QUL50922.1]
CBM50 (4): KEA63_00800 [QUL50734.1]; KEA63_01315 [QUL50820.1]; KEA63_00205 [QUL50626.1]; KEA63_03545 [QUL51092.1]
CBM50+CBM50 (2): KEA63_04300 [QUL50443.1]; KEA63_02200 [QUL50972.1]